A KEGG organism pathway
Organism: Streptococcus sobrinus (Prokaryotes > Bacteria > Bacilli > Streptococcus)
The steps and any description are KEGG's general ones. This genome's genes are matched to them by orthology.

Reactions
  trans-3-Chloro-2-propene-1-ol => trans-3-Chloroallyl aldehyde. trans-3-Chloro-2-propene-1-ol + NAD+ <=> trans-3-Chloroallyl aldehyde + NADH + H+ (R05233, EC 1.1.1.1). Catalysed by acetaldehyde dehydrogenase / alcohol dehydrogenase: DK181_09385.
  cis-3-Chloro-2-propene-1-ol => cis-3-Chloroallyl aldehyde. cis-3-Chloro-2-propene-1-ol + NAD+ <=> cis-3-Chloroallyl aldehyde + NADH + H+ (R05234, EC 1.1.1.1). Catalysed by acetaldehyde dehydrogenase / alcohol dehydrogenase: DK181_09385.

This pathway is Chloroalkane and chloroalkene degradation - Streptococcus sobrinus.
KEGG pathway ssob00625
Class: Metabolism > Xenobiotics biodegradation and metabolism
